Styrene degradation in Vitis vinifera
Subsystem of Path2Models BMID000000140964, a genome-scale metabolic model of Vitis vinifera. It holds 3 reactions and 3 genes.
The model assigns no subsystems; reactions are grouped by the KEGG pathway of their KEGG reaction, so a group may be only a fragment of its pathway. Arrows are two-way because the pipeline did not curate directions.

reaction | equation | compartment | EC | gene rule | PMID
4-Maleylacetoacetate cis-trans-isomerase | 4-maleylacetoacetate <-> 4-fumarylacetoacetate(2-) | intracellular | 5.2.1.2 | LOC100252270 | -
4-fumarylacetoacetate fumarylhydrolase | H2O + 4-fumarylacetoacetate(2-) <-> H(+) + acetoacetate + fumarate(2-) | intracellular | 3.7.1.2 | LOC100853623 | -
Homogentisate:oxygen 1,2-oxidoreductase (decyclizing) | H(+) + 4-maleylacetoacetate <-> homogentisate + dioxygen | intracellular | 1.13.11.5 | LOC100264043 | -